Iron-sulfur cluster biosynthesis in Clostridium cylindrosporum DSM 605

Class: Cofactor biosynthesis. Proteins placed by automatic annotation (unreviewed entries).

Member: cysteine desulfurase (EC 2.8.1.7). Genes: iscS (CLCY_2c00560, A0A0J8G0H5)
  (sulfur carrier)-H + L-cysteine = (sulfur carrier)-SH + L-alanine [RHEA:43892]
